# Monobactam biosynthesis - Francisella salimarina
KEGG pathway fsr00261
Organism: Francisella salimarina (Prokaryotes > Bacteria > other Gammaproteobacteria > Francisella)
Projected from a reference pathway through KEGG orthologs, so not all of it need apply to this organism.
Class: Metabolism > Biosynthesis of other secondary metabolites

[Reactions]
L-Aspartate => 4-Phospho-L-aspartate. ATP + L-Aspartate <=> ADP + 4-Phospho-L-aspartate (R00480, EC 2.7.2.4). Catalysed by aspartate kinase: KQR59_08825, lysC (KQR59_09120); bifunctional aspartokinase / homoserine dehydrogenase 1: thrA (KQR59_02595).
Pyruvate + L-Aspartate 4-semialdehyde => (2S,4S)-4-Hydroxy-2,3,4,5-tetrahydrodipicolinate. L-Aspartate 4-semialdehyde + Pyruvate <=> (2S,4S)-4-Hydroxy-2,3,4,5-tetrahydrodipicolinate + H2O (R10147, EC 4.3.3.7). Catalysed by 4-hydroxy-tetrahydrodipicolinate synthase: dapA (KQR59_09110).
(2S,4S)-4-Hydroxy-2,3,4,5-tetrahydrodipicolinate => 2,3,4,5-Tetrahydrodipicolinate. 2,3,4,5-Tetrahydrodipicolinate + NAD+ + H2O <=> (2S,4S)-4-Hydroxy-2,3,4,5-tetrahydrodipicolinate + NADH + H+ (R04198, EC 1.17.1.8). Catalysed by 4-hydroxy-tetrahydrodipicolinate reductase: KQR59_09115.
(2S,4S)-4-Hydroxy-2,3,4,5-tetrahydrodipicolinate => 2,3,4,5-Tetrahydrodipicolinate. 2,3,4,5-Tetrahydrodipicolinate + NADP+ + H2O <=> (2S,4S)-4-Hydroxy-2,3,4,5-tetrahydrodipicolinate + NADPH + H+ (R04199, EC 1.17.1.8). Catalysed by 4-hydroxy-tetrahydrodipicolinate reductase: KQR59_09115.

[Other genes on the map]
asd (KQR59_02590): aspartate-semialdehyde dehydrogenase [K00133; EC 1.2.1.11]
